Organism: Gryllotalpicola protaetiae. Proteins placed by automatic annotation (unreviewed entries).

Sub-pathway: L-cysteine from L-homocysteine and L-serine
Step 1 of 2: cystathionine beta-synthase (EC 4.2.1.22). Genes: D7I44_11170 (A0A387BNL5)
  L-homocysteine + L-serine = L,L-cystathionine + H2O [RHEA:10112]

Pathway: L-cysteine biosynthesis (amino-acid biosynthesis) in Gryllotalpicola protaetiae.
